# Phytohormone action > gibberellin > perception and signal transduction

Organism: Setaria italica
Source: MapMan bin assignment (PLAZA 5.0)

Phytohormone action > gibberellin > perception and signal transduction > receptor protein (GID1) (1):
Seita.3G246300

Phytohormone action > gibberellin > perception and signal transduction > signal transducer (DELLA) (3):
Seita.3G137200, Seita.5G243400, Seita.9G123000

Phytohormone action > gibberellin > perception and signal transduction > substrate adaptor of SCF ubiquitin ligase (SLY) (3):
Seita.9G505500 Seita.1G210000 Seita.9G398800

Identifier: 11.6.2
Parent bin: Phytohormone action > gibberellin
Child terms with annotated genes: Phytohormone action > gibberellin > perception and signal transduction > receptor protein (GID1) (1); Phytohormone action > gibberellin > perception and signal transduction > signal transducer (DELLA) (3); Phytohormone action > gibberellin > perception and signal transduction > substrate adaptor of SCF ubiquitin ligase (SLY) (3)
